A KEGG organism pathway
Organism: Sphingopyxis indica (Prokaryotes > Bacteria > Alphaproteobacteria > Sphingopyxis)
The steps and any description are KEGG's general ones. This genome's genes are matched to them by orthology.
Only part of this genome's gene assignments is listed here.

Genes
  hutH (KNJ79_05760): histidine ammonia-lyase [K01745; EC 4.3.1.3]

This pathway is Cornified envelope formation - Sphingopyxis indica.
KEGG pathway sina04382
Class: Organismal Systems > Development and regeneration
